MapMan bin: RNA biosynthesis > RNA polymerase II-dependent transcription > RNA polymerase-II assembly and nuclear import > nuclear import factor (GPN2/QQT1)
Species: Chlamydomonas reinhardtii
Database: MapMan bin assignment (PLAZA 5.0)
Identifier: 15.3.1.4
Parent bin: RNA biosynthesis > RNA polymerase II-dependent transcription > RNA polymerase-II assembly and nuclear import

Genes assigned to this bin (1):
- CHLRE_02g081200v5 (uncharacterized protein)
